# Cell division > cell cycle organisation > chromosome segregation > centromere assembly and maintenance

Organism: Solanum lycopersicum
Source: MapMan bin assignment (MapMan store resource 539)

Cell division > cell cycle organisation > chromosome segregation > centromere assembly and maintenance > chromosome passenger complex (CPC) (3):
LOC101253457, LOC101261508, LOC104648544

Cell division > cell cycle organisation > chromosome segregation > centromere assembly and maintenance > centromere maintenance factor (GIP) (2):
Solyc03g097400, Solyc06g072690

Cell division > cell cycle organisation > chromosome segregation > centromere assembly and maintenance > histone H3 variant (CENH3) (1):
- LOC104649437 (histone H3-like centromeric protein CENH3)

Cell division > cell cycle organisation > chromosome segregation > centromere assembly and maintenance > CENH3-recruitment factor (KNL2/Mis18) (1):
- LOC101260076 (kinetochore-associated protein KNL-2 homolog)

Identifier: 13.2.3.2
Parent bin: Cell division > cell cycle organisation > chromosome segregation
Child terms with annotated genes: Cell division > cell cycle organisation > chromosome segregation > centromere assembly and maintenance > chromosome passenger complex (CPC) (3); Cell division > cell cycle organisation > chromosome segregation > centromere assembly and maintenance > centromere maintenance factor (GIP) (2); Cell division > cell cycle organisation > chromosome segregation > centromere assembly and maintenance > histone H3 variant (CENH3) (1); Cell division > cell cycle organisation > chromosome segregation > centromere assembly and maintenance > CENH3-recruitment factor (KNL2/Mis18) (1)
